Tetrahydrofolate biosynthesis in Oceanobacillus bengalensis

Class: Cofactor biosynthesis. Proteins placed by automatic annotation (unreviewed entries).

Sub-pathway: 2-amino-4-hydroxy-6-hydroxymethyl-7,8-dihydropteridine diphosphate from 7,8-dihydroneopterin triphosphate
Step 3 of 4: dihydroneopterin aldolase (EC 4.1.2.25). Genes: folB (D8M05_15115, A0A494YUA0)
  7,8-dihydroneopterin = 6-hydroxymethyl-7,8-dihydropterin + glycolaldehyde [RHEA:10540]
Step 4 of 4: 2-amino-4-hydroxy-6-hydroxymethyldihydropteridine diphosphokinase (EC 2.7.6.3). Genes: folK (D8M05_15110, A0A494YUD1)
  6-hydroxymethyl-7,8-dihydropterin + ATP = (7,8-dihydropterin-6-yl)methyl diphosphate + AMP + H(+) [RHEA:11412]

Sub-pathway: 7,8-dihydrofolate from 2-amino-4-hydroxy-6-hydroxymethyl-7,8-dihydropteridine diphosphate and 4-aminobenzoate
Step 1 of 2: dihydropteroate synthase (EC 2.5.1.15). Genes: folP (D8M05_15120, A0A494YUF5)
  (7,8-dihydropterin-6-yl)methyl diphosphate + 4-aminobenzoate = 7,8-dihydropteroate + diphosphate [RHEA:19949]

Sub-pathway: 5,6,7,8-tetrahydrofolate from 7,8-dihydrofolate
Step 1 of 1: dihydrofolate reductase (EC 1.5.1.3). Genes: D8M05_14575 (A0A494YUU8)
  (6S)-5,6,7,8-tetrahydrofolate + NADP(+) = 7,8-dihydrofolate + NADPH + H(+) [RHEA:15009]
